Entner-Doudoroff pathway in Tianweitania populi

Class: Carbohydrate metabolism. Proteins placed by automatic annotation (unreviewed entries).

Member: phosphogluconate dehydratase (EC 4.2.1.12). Genes: edd (GCM10016234_20010, A0A8J3DVF9)
  6-phospho-D-gluconate = 2-dehydro-3-deoxy-6-phospho-D-gluconate + H2O [RHEA:17277]
